Biotin metabolism in Pseudogulbenkiania sp. (strain NH8B)
Subsystem of Path2Models BMID000000141975, a genome-scale metabolic model of Pseudogulbenkiania sp. (strain NH8B). It holds 17 reactions and 17 genes.
The model assigns no subsystems; reactions are grouped by the KEGG pathway of their KEGG reaction, so a group may be only a fragment of its pathway. Arrows are two-way because the pipeline did not curate directions.

1. Biotinyl-5'-AMP:apo-[carboxylase] ligase (AMP-forming) (MNXR48741_i), EC 6.3.4.10, 6.3.4.11, 6.3.4.15, 6.3.4.9
   H(+) + AMP + Holo-[carboxylase] ⇌ biotinyl-5'-AMP + Apo-[carboxylase]  (intracellular)
   Genes: NH8B_3925
   KEGG R05145

2. biotin:CoA ligase (AMP-forming) (MNXR934_i), EC 6.2.1.11, 6.3.4.10, 6.3.4.11, 6.3.4.15, 6.3.4.9
   H(+) + ATP + biotin ⇌ diphosphate(3-) + biotinyl-5'-AMP  (intracellular)
   Genes: NH8B_3925
   KEGG R01074

3. 7,8-Diaminononanoate:carbon-dioxide cyclo-ligase (MNXR1455_i), EC 6.3.3.3
   3 H(+) + dethiobiotin(1-) + ADP + phosphate ⇌ 7,8-diaminononanoate cation + CO(2) + ATP  (intracellular)
   Genes: NH8B_3847
   KEGG R03182

4. 6-Carboxyhexanoyl-CoA:L-alanine C-carboxyhexanoyltransferase (decarboxylating) (MNXR733_i), EC 2.3.1.47
   H(+) + L-alanine zwitterion + pimeloyl-CoA(5-) ⇌ 8-amino-7-oxononanoic acid zwitterion + CoA + CO(2)  (intracellular)
   Genes: NH8B_0139
   KEGG R03210

5. S-Adenosyl-L-methionine:8-amino-7-oxononanoate aminotransferase (MNXR700_i), EC 2.6.1.62
   8-amino-7-oxononanoic acid zwitterion + S-adenosyl-L-methionine ⇌ 7,8-diaminononanoate cation + S-adenosyl-4-methylthio-2-oxobutanoate  (intracellular)
   Genes: NH8B_0328
   KEGG R03231

6. RXN-11484.c (MNXR61376_i), EC 2.3.1.47
   8-amino-7-oxononanoic acid zwitterion + CO(2) + holo-[acyl-carrier protein] ⇌ Pimelyl-[acyl-carrier protein] + L-alanine zwitterion  (intracellular)
   Genes: NH8B_0139
   KEGG R10124

7. pimelyl-[acyl-carrier protein] methyl ester hydrolase (MNXR9407_i), EC 3.1.1.85
   Pimelyl-[acyl-carrier protein] + methanol ⇌ Pimelyl-[acyl-carrier protein] methyl ester + H2O  (intracellular)
   Genes: NH8B_0142
   KEGG R09725

8. pimelyl-[acyl-carrier protein]-methyl-ester:NADP+ oxidoreductase (MNXR61374_i), EC 1.3.1.10
   H(+) + NADPH + Enoylpimeloyl-[acp] methyl ester ⇌ Pimelyl-[acyl-carrier protein] methyl ester + NADP(+)  (intracellular)
   Genes: NH8B_0723 or NH8B_3029
   KEGG R10122

9. 3-hydroxyglutaryl-[acp]-methyl-ester:NADP+ oxidoreductase (MNXR61368_i), EC 1.1.1.100
   H(+) + NADPH + 3-Ketoglutaryl-[acp] methyl ester ⇌ NADP(+) + 3-Hydroxyglutaryl-[acp] methyl ester  (intracellular)
   Genes: NH8B_0814 or NH8B_1261 or NH8B_3237
   KEGG R10116

10. 3-hydroxyglutaryl-[acp]-methyl-ester hydro-lyase (MNXR61369_i), EC 4.2.1.59
   H2O + Enoylglutaryl-[acp] methyl ester ⇌ 3-Hydroxyglutaryl-[acp] methyl ester  (intracellular)
   Genes: NH8B_1262 or NH8B_2558
   KEGG R10117

11. glutaryl-[acp]-methyl-ester:NADP+ oxidoreductase (MNXR61370_i), EC 1.3.1.10
   H(+) + NADPH + Enoylglutaryl-[acp] methyl ester ⇌ NADP(+) + Glutaryl-[acp] methyl ester  (intracellular)
   Genes: NH8B_0723 or NH8B_3029
   KEGG R10118

12. glutaryl-[acp]-methyl-ester:malonyl-[acyl-carrier protein] C-acyltransferase (decarboxylating) (MNXR61371_i), EC 2.3.1.179, 2.3.1.41
   CO(2) + holo-[acyl-carrier protein] + 3-Ketopimeloyl-[acp] methyl ester ⇌ carboxyacetyl-[acyl-carrier protein] + Glutaryl-[acp] methyl ester  (intracellular)
   Genes: NH8B_1258 or NH8B_1263 or NH8B_3235
   KEGG R10119

13. S-adenosyl-L-methionine:malonyl-CoA O-methyltransferase (MNXR61181_i), EC 2.1.1.197
   H(+) + S-adenosyl-L-homocysteine + Malonyl-[acp] methyl ester ⇌ S-adenosyl-L-methionine + carboxyacetyl-[acyl-carrier protein]  (intracellular)
   Genes: NH8B_0143
   KEGG R09543

14. dethiobiotin:sulfur sulfurtransferase (MNXR59220_i), EC 2.8.1.6
   2 H(+) + dethiobiotin(1-) + 2 S-adenosyl-L-methionine + 2 e(-) + a sulfur acceptor ⇌ biotin + 2 5'-deoxyadenosine + 2 L-methionine zwitterion  (intracellular)
   Genes: NH8B_0138
   KEGG R01078

15. malonyl-[acyl-carrier protein]-methyl-ester:malonyl-[acyl-carrier protein] C-acyltransferase (MNXR61367_i), EC 2.3.1.179, 2.3.1.41
   CO(2) + holo-[acyl-carrier protein] + 3-Ketoglutaryl-[acp] methyl ester ⇌ carboxyacetyl-[acyl-carrier protein] + Malonyl-[acp] methyl ester  (intracellular)
   Genes: NH8B_1258 or NH8B_1263 or NH8B_3235
   KEGG R10115

16. 3-hydroxypimeloyl-[acp]-methyl-ester:NADP+ oxidoreductase (MNXR61372_i), EC 1.1.1.100
   H(+) + NADPH + 3-Ketopimeloyl-[acp] methyl ester ⇌ NADP(+) + 3-Hydroxypimeloyl-[acp] methyl ester  (intracellular)
   Genes: NH8B_0814 or NH8B_1261 or NH8B_3237
   KEGG R10120

17. 3-hydroxypimeloyl-[acp]-methyl-ester hydro-lyase (MNXR61373_i), EC 4.2.1.59
   H2O + Enoylpimeloyl-[acp] methyl ester ⇌ 3-Hydroxypimeloyl-[acp] methyl ester  (intracellular)
   Genes: NH8B_1262 or NH8B_2558
   KEGG R10121

Genes: NH8B_3925, NH8B_0138, NH8B_3847, NH8B_0328, NH8B_0139, NH8B_0142, NH8B_0143, NH8B_0814, NH8B_1261, NH8B_3237, NH8B_1262, NH8B_2558, NH8B_0723, NH8B_3029, NH8B_1258, NH8B_1263, NH8B_3235